Reactions with no subsystem in Rickettsia africae (strain ESF-5) (part 1 of 3)
Subsystem of Path2Models BMID000000141157, a genome-scale metabolic model of Rickettsia africae (strain ESF-5). It holds 365 reactions and 190 genes.

- isocitrate(3-) ⇌ citrate in the intracellular. citrate hydroxymutase (EC 4.2.1.3), encoded by RAF_ORF1124.
- citrate ⇌ acetate + oxaloacetate in the intracellular. citrate oxaloacetate-lyase (forming acetate from the pro-S carboxymethyl group of citrate) (EC 4.1.3.6), encoded by RAF_ORF1196.
- oxaloacetate + phosphate ⇌ bicarbonate + phosphoenolpyruvate in the intracellular. MNXR6776_i (EC 4.1.1.31), no gene assigned.
- H(+) + ADP + phosphate + (S)-methylmalonyl-CoA ⇌ ATP + bicarbonate + propanoyl-CoA in the intracellular. MNXR62080_i (EC 6.4.1.3), encoded by MetaCyc_GJCT_811_MONOMER.
- H(+) + ADP + phosphate + malonyl-CoA ⇌ acetyl-CoA(4-) + ATP + bicarbonate in the intracellular. MNXR61852_i (EC 6.4.1.2), encoded by MetaCyc_GJCT_810_MONOMER.
- H(+) + a carboxylated-biotinylated [BCCP dimer] + ADP + phosphate ⇌ ATP + bicarbonate + a biotinylated [BCCP dimer] in the intracellular. MNXR20175_i (EC 6.3.4.14), no gene assigned.
- 2 a biotinylated [BCCP monomer] ⇌ a biotinylated [BCCP dimer] in the intracellular. MNXR22800_i, no gene assigned.
- a biotinylated [BCCP dimer] + malonyl-CoA ⇌ a carboxylated-biotinylated [BCCP dimer] + acetyl-CoA(4-) in the intracellular. MNXR63875_i (EC 6.4.1.2), encoded by MetaCyc_GJCT_810_MONOMER.
- CoA + pyruvate + NAD(+) ⇌ NADH(2-) + CO(2) + acetyl-CoA(4-) in the intracellular. pyruvate:NAD+ 2-oxidoreductase (CoA-acetylating) (EC 1.2.1.-, 1.2.1.51, 1.2.4.1, 1.8.1.4, 2.3.1.12), encoded by RAF_ORF0323 or RAF_ORF0324 or RAF_ORF0639 or RAF_ORF0708 or RAF_ORF1130.
- (R)-dihydrolipoamide + acetyl-CoA(4-) ⇌ CoA + S-acetyldihydrolipoamide in the intracellular. MNXR55828_i (EC 2.3.1.12), encoded by MetaCyc_GJCT_599_MONOMER.
- H(+) + CoA + H2O + N-acetylglutaminylglutamine ⇌ acetyl-CoA(4-) + 2 L-glutamine zwitterion in the intracellular. MNXR63000_i, no gene assigned.
- CoA + β-ketovaleryl-CoA ⇌ acetyl-CoA(4-) + propanoyl-CoA in the intracellular. MNXR62625_i (EC 2.3.1.9), encoded by MetaCyc_GJCT_960_MONOMER.
- CoA + 2-methylacetoacetyl-CoA(4-) ⇌ acetyl-CoA(4-) + propanoyl-CoA in the intracellular. MNXR62028_i (EC 2.3.1.9), encoded by MetaCyc_GJCT_960_MONOMER.
- CoA + acetoacetyl-CoA ⇌ 2 acetyl-CoA(4-) in the intracellular. MNXR61851_i (EC 2.3.1.9), encoded by MetaCyc_GJCT_960_MONOMER.
- CoA + a [pyruvate dehydrogenase E2 protein] N6-S-acetyldihydrolipoyl-L-lysine ⇌ a [pyruvate dehydrogenase E2 protein] N6-dihydrolipoyl-L-lysine + acetyl-CoA(4-) in the intracellular. MNXR24111_i (EC 2.3.1.12), encoded by MetaCyc_GJCT_599_MONOMER.
- H(+) + NADH(2-) + a [pyruvate dehydrogenase E2 protein] N6-lipoyl-L-lysine ⇌ a [pyruvate dehydrogenase E2 protein] N6-dihydrolipoyl-L-lysine + NAD(+) in the intracellular. MNXR24110_i (EC 1.8.1.4), encoded by MetaCyc_GJCT_668_MONOMER or MetaCyc_GJCT_1045_MONOMER.
- CoA + 2-oxoglutarate + NAD(+) ⇌ NADH(2-) + CO(2) + succinyl-CoA(5-) in the intracellular. 2-Oxoglutarate dehydrogenase complex (EC 1.2.1.52, 1.2.4.2, 1.8.1.4, 2.3.1.61), encoded by RAF_ORF0218 or RAF_ORF0219 or RAF_ORF0708 or RAF_ORF1130.
- 2 H(+) + 2-oxoglutarate + Enzyme N6-(lipoyl)lysine ⇌ CO(2) + [Dihydrolipoyllysine-residue succinyltransferase] S-succinyldihydrolipoyllysine in the intracellular. 2-oxoglutarate:[dihydrolipoyllysine-residue succinyltransferase]-lipoyllysine 2-oxidoreductase (decarboxylating, acceptor-succinylating) (EC 1.2.4.2), encoded by RAF_ORF0218 or RAF_ORF0219 or RAF_ORF0708 or RAF_ORF1130.
- 2 H(+) + L-2-amino-3-oxobutanoate ⇌ ammonioacetone + CO(2) in the intracellular. R03758 (EC 1.1.1.103), no gene assigned.
- H(+) + a 2(R)-hydroperoxy fatty acid ⇌ CO(2) + H2O + fatty aldehyde in the intracellular. MNXR63219_i, no gene assigned.
- H(+) + glycine + succinyl-CoA ⇌ CoA + CO(2) + 5-aminolevulinate in the intracellular. MNXR61836_i (EC 2.3.1.37), encoded by MetaCyc_GJCT_1095_MONOMER.
- H(+) + 2-carboxyl-cerotoyl-CoA ⇌ hexacosanoyl-CoA + CO(2) in the intracellular. MNXR64061_i (EC 6.4.1.3), encoded by MetaCyc_GJCT_811_MONOMER.
- D-threo-isocitrate(3-) + NADP(+) ⇌ CO(2) + 2-oxoglutarate + NADPH in the intracellular. MNXR3069_i (EC 1.1.1.42), encoded by MetaCyc_GJCT_311_MONOMER.
- 3 H(+) + NH4(+) + 2 reduced ferredoxin + 2-oxoglutarate ⇌ 2 oxidized ferredoxin + H2O + L-glutamate in the intracellular. L-glutamate:ferredoxin oxidoreductase (deaminating) (EC 1.4.7.1), encoded by MetaCyc_GJCT_5_MONOMER.
- CO(2) + 2 reduced ferredoxin + succinyl-CoA ⇌ CoA + 2 oxidized ferredoxin + 2-oxoglutarate in the intracellular. MNXR61480_i (EC 1.2.7.3), no gene assigned.
- H(+) + 2-oxoglutarate + an aminated amine donor ⇌ L-glutamate + a deaminated amine donor in the intracellular. MNXR62712_i (EC 2.6.1.-), no gene assigned.
- a 5,10-methylene-tetrahydrofolate + ATP + L-glutamate ⇌ a 5,10-methylene-tetrahydrofolate + ADP + phosphate in the intracellular. MNXR37935_i (EC 6.3.2.17), encoded by MetaCyc_GJCT_589_MONOMER.
- ATP + an N10-formyl-tetrahydrofolate + L-glutamate ⇌ ADP + an N10-formyl-tetrahydrofolate + phosphate in the intracellular. MNXR37110_i (EC 6.3.2.17), encoded by MetaCyc_GJCT_589_MONOMER.
- a tetrahydrofolate-glutamate + ATP + L-glutamate ⇌ a tetrahydrofolate-glutamate + ADP + phosphate in the intracellular. MNXR37108_i (EC 6.3.2.17), encoded by MetaCyc_GJCT_589_MONOMER.
- L-glutamate + N-acetylglutaminylglutamine amide ⇌ L-glutamine zwitterion + N-acetylglutaminylglutamine in the intracellular. MNXR63001_i, encoded by MetaCyc_GJCT_486_MONOMER.
- 2 H(+) + a [2-oxoglutarate dehydrogenase E2 protein] N6-lipoyl-L-lysine + 2-oxoglutarate ⇌ a [2-oxoglutarate dehydrogenase E2 protein] N6-S-succinyldihydrolipoyl-L-lysine + CO(2) in the intracellular. MNXR19607_i (EC 1.2.4.2), encoded by MetaCyc_GJCT_209_MONOMER.
- H(+) + a [2-oxoglutarate dehydrogenase E2 protein] N6-dihydrolipoyl-L-lysine + succinyl-CoA ⇌ CoA + a [2-oxoglutarate dehydrogenase E2 protein] N6-S-succinyldihydrolipoyl-L-lysine in the intracellular. MNXR63852_i (EC 2.3.1.61), encoded by MetaCyc_GJCT_208_MONOMER.
- CoA + (S)-3-methyl-2-oxovalerate + NAD(+) ⇌ NADH(2-) + CO(2) + 2-methylbutanoyl-CoA in the intracellular. (S)-3-methyl-2-oxopentanoate:NAD+ 2-oxidoreductase (CoA-methylbutanoylating) (EC 1.2.1.-, 1.2.1.25), encoded by MetaCyc_GJCT_308_MONOMER.
- an oxidized electron-transfer flavoprotein + 2-methylbutanoyl-CoA ⇌ a reduced electron-transfer flavoprotein + 2-methylbut-2-enoyl-CoA in the intracellular. MNXR36760_i (EC 1.3.8.5), no gene assigned.
- crotonoyl-CoA(4-) + a reduced electron-transfer flavoprotein ⇌ an oxidized electron-transfer flavoprotein + butanoyl-CoA in the intracellular. MNXR20180_i (EC 1.3.8.1), no gene assigned.
- acetoacetate + butanoyl-CoA ⇌ butyrate + acetoacetyl-CoA in the intracellular. MNXR61623_i (EC 2.8.3.9), no gene assigned.
- H(+) + NADPH + acetoacetyl-CoA ⇌ (R)-3-hydroxybutanoyl-CoA(4-) + NADP(+) in the intracellular. MNXR63284_i (EC 1.1.1.36), encoded by MetaCyc_GJCT_44_MONOMER.
- H2O + NADP(+) + 6-methoxy-2-octaprenylhydroquinone ⇌ H(+) + 2-methoxy-6-(all-trans-octaprenyl)phenol + dioxygen + NADPH in the intracellular. MNXR36761_i (EC 1.14.13.-), encoded by MetaCyc_GJCT_725_MONOMER.
- 2 Fe(2+) + 2 dioxygen ⇌ 2 Fe(3+) + 2 superoxide in the intracellular. MNXR22215_i, no gene assigned.
- H(+) + Fe(2+) + hydrogen peroxide ⇌ Fe(3+) + H2O + hydroxyl in the intracellular. MNXR62621_i, no gene assigned.
- H(+) + 8-oxo-dGTP ⇌ dGTP(3-) + hydroxyl in the intracellular. MNXR62372_i, no gene assigned.
- H(+) + 8-oxo-GTP ⇌ GTP + hydroxyl in the intracellular. MNXR62371_i, no gene assigned.
- H2O + dGTP(3-) + an oxidized flavodoxin ⇌ a reduced flavodoxin + GTP in the intracellular. MNXR24366_i, no gene assigned.
- H2O + dCTP(3-) + an oxidized flavodoxin ⇌ a reduced flavodoxin + CTP(3-) in the intracellular. MNXR24363_i, no gene assigned.
- H2O + an oxidized flavodoxin + dUTP(3-) ⇌ UTP (3-) + a reduced flavodoxin in the intracellular. MNXR24364_i, no gene assigned.
- H2O + dATP + an oxidized flavodoxin ⇌ ATP + a reduced flavodoxin in the intracellular. MNXR24365_i, no gene assigned.
- H(+) + H(+) + a dolichyl phosphate + CDP ⇌ CTP(3-) + a dolichol in the intracellular. MNXR61939_i (EC 2.7.1.108), encoded by MetaCyc_GJCT_1117_MONOMER.
- H(+) + a 1,2-diacylglycerol-3-phosphate + CTP(3-) ⇌ diphosphate(3-) + a CDP-2,3,4-saturated-diacylglycerol in the intracellular. MNXR63932_i (EC 2.7.7.41), encoded by MetaCyc_GJCT_514_MONOMER.
- 4-hydroxybenzoate + all-trans-Heptaprenyl diphosphate ⇌ diphosphate(3-) + 3-heptaprenyl-4-hydroxybenzoate in the intracellular. MNXR63715_i (EC 2.5.1.39), encoded by MetaCyc_GJCT_898_MONOMER.
- H(+) + diphosphate(3-) + 3-decaprenyl-4-hydroxybenzoate ⇌ 4-hydroxybenzoate + all-trans-decaprenyl diphosphate in the intracellular. MNXR56197_i (EC 2.5.1.39), encoded by MetaCyc_GJCT_898_MONOMER.
- 4-hydroxybenzoate + a polyisoprenyl diphosphate ⇌ diphosphate(3-) + a 4-hydroxy-3-polyprenylbenzoate in the intracellular. MNXR21421_i (EC 2.5.1.39), encoded by MetaCyc_GJCT_898_MONOMER.
- Dimethylallyl diphosphate + polynucleotide ⇌ diphosphate(3-) + a tRNA containing N6-dimethylallyladenosine in the intracellular. MNXR63935_i (EC 2.5.1.75), encoded by MetaCyc_GJCT_564_MONOMER.
- ATP + biotin + a calmodulin L-lysine ⇌ diphosphate(3-) + AMP + [3-methylcrotonoyl-CoA:carbon-dioxide ligase(ADP-forming)] in the intracellular. Biotin:apo[methylmalonyl-CoA:pyruvate carboxyltransferase] ligase (AMP-forming) (EC 6.3.4.11, 6.3.4.9), encoded by MetaCyc_GJCT_587_MONOMER.
- ATP + messenger RNA ⇌ diphosphate(3-) + messenger RNA in the intracellular. MNXR62071_i (EC 2.7.7.19), encoded by MetaCyc_GJCT_16_MONOMER.
- 2'-deoxyribonucleoside triphosphate + DNA ⇌ diphosphate(3-) + DNA in the intracellular. Deoxynucleoside triphosphate:DNA deoxynucleotidyltransferase (EC 2.7.7.31, 2.7.7.49, 2.7.7.7), encoded by MetaCyc_GJCT_219_MONOMER or MetaCyc_GJCT_1133_MONOMER or MetaCyc_GJCT_199_MONOMER or MetaCyc_GJCT_509_MONOMER or MetaCyc_GJCT_951_MONOMER or MetaCyc_GJCT_1015_MONOMER or MetaCyc_GJCT_1018_MONOMER or MetaCyc_GJCT_1123_MONOMER.
- H2O + DNA ⇌ a 5'-phospho terminated DNA + a 3'-hydroxy terminated DNA in the intracellular. MNXR61647_i (EC 3.1.21.7), encoded by MetaCyc_GJCT_894_MONOMER.
- DNA + an alkylated nucleobase ⇌ an alkylated DNA + H2O in the intracellular. MNXR61738_i (EC 3.2.2.21), encoded by MetaCyc_GJCT_421_MONOMER.
- H2O + a RNA-DNA hybrid ⇌ DNA + a nucleoside monophosphate in the intracellular. MNXR61655_i (EC 3.1.26.4), encoded by MetaCyc_GJCT_234_MONOMER or MetaCyc_GJCT_946_MONOMER.
- a tRNA precursor with a 5' extension and a short 3' extension ⇌ a tRNA precursor with a 5' extension + a nucleoside monophosphate in the intracellular. MNXR38001_i (EC 3.1.13.5), encoded by MetaCyc_GJCT_666_MONOMER.
- a tRNA precursor with a 5' extension and a long 3' trailer ⇌ a tRNA precursor with a 5' extension + a nucleoside monophosphate in the intracellular. MNXR37944_i (EC 3.1.13.1), no gene assigned.
- ribonucleoside diphosphate + a tRNA precursor with a 5' extension ⇌ a tRNA precursor with a 5' extension and a short 3' extension + phosphate in the intracellular. MNXR37999_i (EC 2.7.7.56), encoded by MetaCyc_GJCT_823_MONOMER.
- a polycistronic tRNA precursor ⇌ a tRNA precursor with a 5' extension and a short 3' extension + a polycistronic tRNA precursor in the intracellular. MNXR24313_i (EC 3.1.26.12), encoded by MetaCyc_GJCT_302_MONOMER.
- a tRNA precursor with a 5' extension and a long 3' trailer ⇌ a tRNA precursor with a 5' extension and a short 3' extension + a nucleoside monophosphate in the intracellular. MNXR37998_i (EC 3.1.13.1), encoded by MetaCyc_GJCT_570_MONOMER.
- a tRNA precursor with a 5' extension and a short 3' extension ⇌ a single-stranded RNA + a tRNA precursor with a short 3' extension in the intracellular. MNXR19665_i (EC 3.1.26.5), encoded by MetaCyc_GJCT_797_MONOMER.
- RNase E degradation substrate mRNA ⇌ a single-stranded RNA in the intracellular. MNXR19661_i (EC 3.1.26.12), encoded by MetaCyc_GJCT_302_MONOMER.
- RNase E mRNA processing substrate ⇌ RNase E processing product mRNA + a single-stranded RNA in the intracellular. MNXR24321_i (EC 3.1.26.12), encoded by MetaCyc_GJCT_302_MONOMER.
- 5S rRNA + 2 a single-stranded RNA ⇌ 9S rRNA in the intracellular. MNXR24322_i (EC 3.1.26.12), encoded by MetaCyc_GJCT_302_MONOMER.
- RNase G degradation substrate mRNA ⇌ 2 a single-stranded RNA in the intracellular. MNXR24323_i (EC 3.1.26.12), encoded by MetaCyc_GJCT_302_MONOMER.
- a tRNA precursor with a 5' extension ⇌ a single-stranded RNA + an uncharged tRNA in the intracellular. MNXR24308_i (EC 3.1.26.5), encoded by MetaCyc_GJCT_797_MONOMER.
- RNase III mRNA processing substrate ⇌ RNase III processing product mRNA + 2 a single-stranded RNA in the intracellular. MNXR19663_i (EC 3.1.26.3), encoded by MetaCyc_GJCT_138_MONOMER or MetaCyc_GJCT_512_MONOMER or MetaCyc_GJCT_666_MONOMER.
- a tRNA precursor with a short 3' extension ⇌ an uncharged tRNA + a nucleoside monophosphate in the intracellular. MNXR38002_i (EC 3.1.13.5), encoded by MetaCyc_GJCT_666_MONOMER.
- ribonucleoside diphosphate + an uncharged tRNA ⇌ a tRNA precursor with a short 3' extension + phosphate in the intracellular. MNXR38000_i (EC 2.7.7.56), encoded by MetaCyc_GJCT_823_MONOMER.
- DNA ⇌ DNA + a nucleoside monophosphate in the intracellular. MNXR36846_i (EC 3.1.11.2), encoded by MetaCyc_GJCT_306_MONOMER or MetaCyc_GJCT_882_MONOMER.
- H2O + single-stranded DNA ⇌ a single-stranded oligodeoxyribonucleotide + a nucleoside monophosphate in the intracellular. MNXR61637_i (EC 3.1.11.6), encoded by MetaCyc_GJCT_418_MONOMER or MetaCyc_GJCT_880_MONOMER.
- DNA + NAD(+) + (deoxynucleotides)(m) ⇌ AMP + beta-nicotinamide D-ribonucleotide + (deoxynucleotides)(m) in the intracellular. MNXR61938_i (EC 6.5.1.2), encoded by MetaCyc_GJCT_936_MONOMER.
- DNA + 2,6-diamino-5-formamido-4-hydroxypyrimidine ⇌ a DNA containing ring-opened 7-methylguanine + H2O in the intracellular. MNXR36914_i (EC 3.2.2.23), encoded by MetaCyc_GJCT_889_MONOMER.
- a polycistronic tRNA precursor ⇌ a polycistronic tRNA precursor + a tRNA precursor with a 5' extension and a long 3' trailer in the intracellular. MNXR24306_i (EC 3.1.26.12), encoded by MetaCyc_GJCT_302_MONOMER.
- diphosphate(3-) + RNA ⇌ RNA + ribonucleoside triphosphate in the intracellular. MNXR14612_i (EC 2.7.7.48, 2.7.7.6), encoded by MetaCyc_GJCT_163_MONOMER or MetaCyc_GJCT_164_MONOMER or MetaCyc_GJCT_751_MONOMER or MetaCyc_GJCT_833_MONOMER.
- RNA + ribonucleoside diphosphate ⇌ RNA + phosphate in the intracellular. MNXR17217_i (EC 2.7.7.56, 2.7.7.8), encoded by MetaCyc_GJCT_570_MONOMER or MetaCyc_GJCT_823_MONOMER.
- H(+) + ATP + ribonucleoside diphosphate ⇌ ribonucleoside triphosphate + ADP in the intracellular. ATP:nucleoside-diphosphate phosphotransferase (EC 2.7.4.6), encoded by MetaCyc_GJCT_72_MONOMER.
- H(+) + 2 phosphate ⇌ diphosphate(3-) + H2O in the intracellular. diphosphate phosphohydrolase (EC 3.6.1.1), encoded by MetaCyc_GJCT_767_MONOMER.
- a biotinylated [BCCP monomer] + diphosphate(3-) + AMP ⇌ a [biotin-carboxyl-carrier protein monomer] + ATP + biotin in the intracellular. MNXR20176_i (EC 6.3.4.15), encoded by MetaCyc_GJCT_587_MONOMER or MetaCyc_GJCT_592_MONOMER.
- diphosphate(3-) + AMP + [propionyl-CoA:carbon-dioxide ligase (ADP-forming)] ⇌ apo-[propionyl-CoA:carbon-dioxide ligase (ADP-forming)] + ATP + biotin in the intracellular. Biotin:apo-[propionyl-CoA:carbon-dioxide ligase (ADP-forming)] (EC 6.3.4.10), encoded by MetaCyc_GJCT_587_MONOMER.
- diphosphate(3-) + AMP + [methylmalonyl-CoA:pyruvate carboxytransferase] ⇌ a apo-[methylmalonyl-CoA:pyruvate carboxytransferase] + ATP + biotin in the intracellular. MNXR20058_i (EC 6.3.4.9), encoded by MetaCyc_GJCT_587_MONOMER.
- diphosphate(3-) + a carboxy-adenylated-[ThiS sulfur-carrier protein] ⇌ a ThiS sulfur-carrier protein + ATP in the intracellular. MNXR24017_i (EC 2.7.7.73), no gene assigned.
- 2-iminoacetate + 1-deoxy-D-xylulose 5-phosphate(2-) + a thiocarboxy-adenylated-[ThiS-Protein] ⇌ a ThiS sulfur-carrier protein + 2 H2O + (R,Z)- 2-(2-carboxy-4-methylthiazol-5(2H)-ylidene)ethyl phosphate in the intracellular. MNXR24802_i (EC 2.8.1.10), no gene assigned.
- ATP + octanoate + lipoylprotein ⇌ diphosphate(3-) + AMP + a [lipoyl-carrier protein] N6-octanoyl-L-lysine in the intracellular. MNXR63877_i, no gene assigned.
- an octanoyl-[acp] + lipoylprotein ⇌ a [lipoyl-carrier protein] N6-octanoyl-L-lysine + holo-[acyl-carrier protein] in the intracellular. MNXR63989_i (EC 2.3.1.181), encoded by MetaCyc_GJCT_1142_MONOMER.
- 2 5'-deoxyadenosine + 2 L-methionine zwitterion + a [lipoyl-carrier protein] N6-lipoyl-L-lysine ⇌ 2 S-adenosyl-L-methionine + a [lipoyl-carrier protein] N6-octanoyl-L-lysine + 2 hydrogen sulfide in the intracellular. MNXR63990_i (EC 2.8.1.8), encoded by MetaCyc_GJCT_968_MONOMER.
- H(+) + DNA-6-Methyl-Amino-Purines + S-adenosyl-L-homocysteine ⇌ DNA-Adenines + S-adenosyl-L-methionine in the intracellular. R02961 (EC 2.1.1.72), encoded by MetaCyc_GJCT_616_MONOMER.
- S-adenosyl-L-homocysteine + N7-methylguanine46 in tRNA ⇌ guanine46 in tRNA + S-adenosyl-L-methionine in the intracellular. MNXR24845_i (EC 2.1.1.33), encoded by MetaCyc_GJCT_1102_MONOMER.
- H(+) + S-adenosyl-L-homocysteine + 5'-deoxyadenosine + L-methionine zwitterion + an unsulfurated sulfur acceptor + 2-methylthio-N-6-isopentyl adenosine-37 tRNA ⇌ 2 S-adenosyl-L-methionine + N-6-isopentyl adenosine-37 tRNA + S-sulfanyl-[acceptor] in the intracellular. MNXR49860_i (EC 2.8.1.-), encoded by MetaCyc_GJCT_1050_MONOMER.
- an L-cysteine desulfurase + S-sulfanyl-[acceptor] ⇌ an [L-cysteine desulfurase]-S-sulfanyl-L-cysteine + a sulfur acceptor in the intracellular. MNXR49618_i, encoded by MetaCyc_GJCT_634_MONOMER.
- L-cysteine zwitterion + an L-cysteine desulfurase ⇌ L-alanine zwitterion + an [L-cysteine desulfurase]-S-sulfanyl-L-cysteine in the intracellular. MNXR24160_i (EC 2.8.1.7), encoded by MetaCyc_GJCT_634_MONOMER.
- H(+) + L-cysteine zwitterion + a sulfur acceptor ⇌ L-alanine zwitterion + S-sulfanyl-[acceptor] in the intracellular. MNXR62633_i (EC 2.8.1.7), encoded by MetaCyc_GJCT_634_MONOMER.
- L-cysteine zwitterion + a [ThiI sulfur-carrier protein]-L-cysteine ⇌ a [ThiI sulfur-carrier protein]-S-sulfanylcysteine + L-alanine zwitterion in the intracellular. MNXR49832_i (EC 2.8.1.7), encoded by MetaCyc_GJCT_634_MONOMER.
- a ThiI sulfur-carrier protein + AMP + a thiocarboxy-adenylated-[ThiS-Protein] ⇌ a [ThiI sulfur-carrier protein]-S-sulfanylcysteine + a carboxy-adenylated-[ThiS sulfur-carrier protein] in the intracellular. MNXR24016_i, no gene assigned.
- H(+) + S-adenosyl-L-homocysteine + menaquinol-8 ⇌ S-adenosyl-L-methionine + 2-demethylmenaquinol-8 in the intracellular. MNXR710_i (EC 2.1.1.163), encoded by MetaCyc_GJCT_888_MONOMER.
- H(+) + S-adenosyl-L-homocysteine + ubiquinol-8 ⇌ S-adenosyl-L-methionine + 3-demethylubiquinol-8 in the intracellular. MNXR1632_i (EC 2.1.1.64), encoded by MetaCyc_GJCT_816_MONOMER.
- H2O + 3-demethylubiquinol-8 + an oxidized electron acceptor ⇌ 5-methoxy-2-methyl-3-octaprenylhydroquinone + AH2 + dioxygen in the intracellular. MNXR62055_i (EC 1.14.-.-), encoded by MetaCyc_GJCT_725_MONOMER.
- H(+) + 5-methoxy-2-methyl-3-octaprenylhydroquinone + S-adenosyl-L-homocysteine ⇌ S-adenosyl-L-methionine + 6-methoxy-2-octaprenylhydroquinone in the intracellular. MNXR36762_i (EC 2.1.1.201), encoded by MetaCyc_GJCT_888_MONOMER.
- H(+) + S-adenosyl-L-homocysteine + tRNA containing 5-methylaminomethyl-2-thiouridylate ⇌ S-adenosyl-L-methionine + a tRNA containing 5-aminomethyl-2-thiouridine in the intracellular. S-adenosyl-L-methionine:tRNA 5-methylaminomethyl-2-thiouridine methyltransferase (EC 2.1.1.61), encoded by MetaCyc_GJCT_363_MONOMER.
- 2 H(+) + an epoxyqueuosine34 in tRNA + adenine + L-methionine zwitterion ⇌ a 7-aminomethyl-7-deazaguanosine34 in tRNA + S-adenosyl-L-methionine in the intracellular. MNXR24120_i (EC 2.4.99.17), encoded by MetaCyc_GJCT_248_MONOMER.
- 7-ammoniomethyl-7-deazaguanine + a guanine34 in tRNA ⇌ a 7-aminomethyl-7-deazaguanosine34 in tRNA + guanine in the intracellular. MNXR63854_i (EC 2.4.2.29), encoded by MetaCyc_GJCT_938_MONOMER.
- H(+) + queuine + a guanine34 in tRNA ⇌ guanine + queuosine at position 34 of a tRNA in the intracellular. MNXR62085_i (EC 2.4.2.29), encoded by MetaCyc_GJCT_938_MONOMER.
- an epoxyqueuosine34 in tRNA ⇌ queuosine at position 34 of a tRNA in the intracellular. MNXR49556_i, no gene assigned.
- H(+) + S-adenosyl-L-homocysteine + N1-methylguanine9 in tRNA ⇌ guanine9 in tRNA + S-adenosyl-L-methionine in the intracellular. MNXR57541_i (EC 2.1.1.221), encoded by MetaCyc_GJCT_132_MONOMER.
- H(+) + S-adenosyl-L-homocysteine + N1-methylguanine37 in tRNA ⇌ guanine37 in tRNA + S-adenosyl-L-methionine in the intracellular. MNXR57540_i (EC 2.1.1.228), encoded by MetaCyc_GJCT_132_MONOMER.
- 2 H(+) + 2-iminoacetate + 5'-deoxyadenosine + L-methionine zwitterion + 4-methylphenol + an oxidized electron acceptor ⇌ S-adenosyl-L-methionine + AH2 + L-tyrosine zwitterion in the intracellular. MNXR57578_i (EC 4.1.99.19), no gene assigned.
- AH2 + fumarate(2-) ⇌ succinate(2-) + an oxidized electron acceptor in the intracellular. succinate:acceptor oxidoreductase (EC 1.3.99.1), encoded by RAF_ORF0063 or RAF_ORF0157 or RAF_ORF0158 or RAF_ORF0159 or MetaCyc_GJCT_57_MONOMER or MetaCyc_GJCT_149_MONOMER or MetaCyc_GJCT_150_MONOMER or MetaCyc_GJCT_151_MONOMER.
- H2O + hydroxylamine + an oxidized electron acceptor ⇌ NH4(+) + AH2 + dioxygen in the intracellular. ammonia monooxygenase (EC 1.14.99.39), no gene assigned.
- H(+) + NH4(+) ⇌ NH4(+) in the intracellular. MNXR24226_i, no gene assigned.
- H(+) + 2-iminoacetate + H2O ⇌ NH4(+) + glyoxylate in the intracellular. MNXR62931_i (EC 1.4.3.19), no gene assigned.
- D-threo-isocitrate(3-) ⇌ succinate(2-) + glyoxylate in the intracellular. MNXR3074_i (EC 4.1.3.1), no gene assigned.
- ADP + phosphate + succinyl-CoA ⇌ CoA + succinate(2-) + ATP in the intracellular. MNXR64187_i (EC 6.2.1.5), encoded by MetaCyc_GJCT_522_MONOMER or MetaCyc_GJCT_523_MONOMER.
- acetoacetate + succinyl-CoA ⇌ succinate(2-) + acetoacetyl-CoA in the intracellular. MNXR64155_i (EC 2.8.3.5), encoded by MetaCyc_GJCT_774_MONOMER.
- 3-oxo monocarboxylic acid + succinyl-CoA ⇌ 3-oxo-fatty acyl-CoA(4-) + succinate(2-) in the intracellular. MNXR61630_i (EC 2.8.3.5), encoded by MetaCyc_GJCT_774_MONOMER.
- succinate(2-) + L-glutamine residue ⇌ an ubiquinol + fumarate(2-) in the intracellular. MNXR64189_i (EC 1.3.5.1), encoded by MetaCyc_GJCT_57_MONOMER.
- 4 H(+) + 2 H2O + 2 L-glutamine residue ⇌ 4 H(+) + 2 an ubiquinol + dioxygen in the intracellular. MNXR63906_i (EC 1.10.3.-), encoded by MetaCyc_GJCT_253_MONOMER or MetaCyc_GJCT_254_MONOMER.
- 5 H(+) + 2 H2O + 2 L-glutamine residue ⇌ 5 H(+) + 2 an ubiquinol + dioxygen in the intracellular. MNXR62587_i (EC 1.10.3.10, 1.10.3.11), encoded by MetaCyc_GJCT_253_MONOMER or MetaCyc_GJCT_254_MONOMER.
- 5 H(+) + NADH(2-) + L-glutamine residue ⇌ 4 H(+) + an ubiquinol + NAD(+) in the intracellular. MNXR62045_i (EC 1.6.5.3), encoded by MetaCyc_GJCT_136_MONOMER or MetaCyc_GJCT_332_MONOMER or MetaCyc_GJCT_334_MONOMER or MetaCyc_GJCT_335_MONOMER or MetaCyc_GJCT_423_MONOMER or MetaCyc_GJCT_424_MONOMER or MetaCyc_GJCT_425_MONOMER or MetaCyc_GJCT_426_MONOMER or MetaCyc_GJCT_427_MONOMER or MetaCyc_GJCT_687_MONOMER or MetaCyc_GJCT_1030_MONOMER or MetaCyc_GJCT_1031_MONOMER or MetaCyc_GJCT_1032_MONOMER or MetaCyc_GJCT_1033_MONOMER or MetaCyc_GJCT_1035_MONOMER or MetaCyc_GJCT_1036_MONOMER or MetaCyc_GJCT_1037_MONOMER.